Acetyl-CoA biosynthesis in Helicobacter canis NCTC 12740

Class: Metabolic intermediate biosynthesis. Proteins placed by automatic annotation (unreviewed entries).

Sub-pathway: acetyl-CoA from acetate
Step 1 of 2: acetate kinase (EC 2.7.2.1). Genes: ackA (HMPREF2087_01771, V8CEV4)
  acetate + ATP = acetyl phosphate + ADP [RHEA:11352]
